1-deoxy-D-xylulose 5-phosphate biosynthesis in Pandoraea thiooxydans

Class: Metabolic intermediate biosynthesis. Proteins placed by automatic annotation (unreviewed entries).

Sub-pathway: 1-deoxy-D-xylulose 5-phosphate from D-glyceraldehyde 3-phosphate and pyruvate
Step 1 of 1: 1-deoxy-D-xylulose-5-phosphate synthase (EC 2.2.1.7). Genes: dxs (ABW99_10555, A0A0G3ETC9)
  D-glyceraldehyde 3-phosphate + pyruvate + H(+) = 1-deoxy-D-xylulose 5-phosphate + CO2 [RHEA:12605]
